MapMan bin: Cell wall organisation > hemicellulose > xylan > biosynthesis > xylosyltransferase activities > xylosyltransferase (IRX14)
Species: Olea europaea
Database: MapMan bin assignment (PLAZA 5.0)
Identifier: 21.2.2.1.3.3
Parent bin: Cell wall organisation > hemicellulose > xylan > biosynthesis > xylosyltransferase activities

Genes assigned to this bin (3):
- Oeu009828.1
- Oeu014792.2
- Oeu013240.1
